Tetrahydrobiopterin biosynthesis in Aythya fuligula

Class: Cofactor biosynthesis. Proteins placed by automatic annotation (unreviewed entries).

Other members. Genes: PTS (A0A6J3E6M5)
